One subsystem of EMBL GEMs Clostridium caminithermale DSM 15212, a genome-scale metabolic model of Clostridium caminithermale DSM 15212: 6 reactions and 2 genes.
The model file names no subsystems; reactions are grouped by the subsystem or pathway that their identifiers have in BiGG, VMH, KEGG or MetaCyc, so a group may be only a fragment of its pathway.

reaction | equation | compartment | EC | gene rule | PMID
4 hydroxyphenylacetate 3 monooxygenase FADH2 | FADH2 + O2 + 4-Hydroxyphenylacetate -> FAD + H2O + 3-4-Dihydroxyphenylacetate | cytosol | 1.14.14.9 | - | -
3 4 dihydroxyphenylacetate 2 3 dioxygenase | O2 + 3-4-Dihydroxyphenylacetate -> H+ + 2-Hydroxy-5-carboxymethylmuconate-Semialdehyde | cytosol | 1.13.11.15 | - | -
4 carboxy 2 hydroxymuconate 6 semialdehyde dehydrogenase | H2O + NAD+ + 2-Hydroxy-5-carboxymethylmuconate-Semialdehyde -> 2 H+ + NADH + 5-Carboxymethyl-2-hydroxymuconate | cytosol | 1.2.1.60 | WP_073149765.1 | -
5 carboxy 2 oxohept 3 enedioate decarboxylation | H+ + 5-Carboxy-2-oxohept-3-enedioate -> CO2 + 2-Hydroxyhepta-2-4-dienedioate | cytosol | - | WP_073147388.1 | -
2hh24dd hydratase | H2O + 2-Hydroxyhepta-2-4-dienedioate -> 4-Hydroxy-2-ketopimelate | cytosol | - | - | -
4h2kpi Lyase | 4-Hydroxy-2-ketopimelate -> Pyruvate + Succinic semialdehyde | cytosol | 4.1.2.52 | - | -

Genes: WP_073149765.1, WP_073147388.1

Subsystem: 4 hydroxyphenylacetate catabolism